Clusters of the STRING functional association network
Organism: Lactuca sativa
Each line gives the genes, then the name.

LSAT_6X32081, LSAT_8X98640, LSAT_9X32000, LSAT_5X165300, LSAT_8X167100, NTH1, LSAT_9X7060, LSAT_8X32481, LSAT_4X78300, LSAT_6X97640, LSAT_4X144841, LSAT_1X34180 -> DNA-(apurinic or apyrimidinic site) endonuclease activity, and Displacement of DNA glycosylase by APEX1
LSAT_8X98640, NTH1, LSAT_8X32481, LSAT_4X78300, LSAT_4X144841, LSAT_1X34180 -> Oxidized base lesion DNA N-glycosylase activity, and AP endonuclease 1
LSAT_5X16521, LSAT_7X91160, LSAT_9X66541, LSAT_4X51441, LSAT_7X3801, LSAT_6X66160, LSAT_1X90901, LSAT_9X90660, LSAT_7X21701, LSAT_5X142921, LSAT_1X116300, LSAT_3X37780, LSAT_4X168780, LSAT_1X49060, LSAT_1X24001, LSAT_9X90400, LSAT_2X60700, LSAT_5X172301, LSAT_5X90640, LSAT_2X39681, LSAT_5X33001, LSAT_4X42200, LSAT_3X113300, LSAT_4X106021, Rps4, LSAT_2X123641, LSAT_4X141420, Rps11, LSAT_8X112501, LSAT_6X113160, LSAT_6X118081, LSAT_4X117720, LSAT_9X94980, LSAT_1X42081, LSAT_5X130940, LSAT_0X46600, LSAT_9X15461, LSAT_5X50481, LSAT_4X77441, LSAT_1X48061, LSAT_3X59080, LSAT_8X9281, LSAT_4X69821, LSAT_5X89980, LSAT_9X100460, LSAT_5X31321, LSAT_1X10420, LSAT_2X93120, LSAT_4X185681, LSAT_4X185480, LSAT_4X53101, LSAT_4X66521 -> rRNA binding, and Ribosomal L28 family
LSAT_5X190980, LSAT_9X8981, LSAT_1X81800, LSAT_1X81780, LSAT_4X172081, LSAT_4X11880, LSAT_6X40440, LSAT_6X75601, LSAT_2X81660, LSAT_1X77061 -> POLB-Dependent Long Patch Base Excision Repair, and ABC transporter
LSAT_5X190980, LSAT_9X8981, LSAT_1X81800, LSAT_1X81780, LSAT_6X40440 -> WGR domain, and ABC transporter
LSAT_5X16521, LSAT_7X91160, LSAT_9X66541, LSAT_4X51441, LSAT_7X3801, LSAT_6X66160, LSAT_1X90901, LSAT_9X90660, LSAT_7X21701, LSAT_5X142921, LSAT_1X116300, LSAT_3X37780, LSAT_4X168780, LSAT_1X49060, LSAT_1X24001, LSAT_9X90400, LSAT_2X60700, LSAT_5X172301, LSAT_5X90640, LSAT_2X39681, LSAT_4X42200, Rps4, LSAT_2X123641, Rps11, LSAT_8X112501, LSAT_6X113160, LSAT_6X118081, LSAT_4X117720, LSAT_9X94980, LSAT_1X42081, LSAT_5X130940, LSAT_9X15461, LSAT_5X50481, LSAT_4X77441, LSAT_1X48061, LSAT_3X59080, LSAT_8X9281, LSAT_4X69821, LSAT_5X89980, LSAT_9X100460, LSAT_5X31321, LSAT_1X10420, LSAT_2X93120, LSAT_4X185681, LSAT_4X185480, LSAT_4X53101, LSAT_4X66521 -> rRNA binding, and Ribosomal L28 family
LSAT_7X89361, LSAT_6X11181, LSAT_1X40040, LSAT_6X36781, LSAT_2X5220 -> Mixed, incl. DNA polymerase A domain, and Single-stranded DNA helicase activity
LSAT_4X149521, LSAT_6X60940, LSAT_6X77201, LSAT_8X92740, LSAT_4X2320, LSAT_4X87100, LSAT_4X13380, LSAT_6X51940, LSAT_8X82681, LSAT_2X113660, LSAT_1X68341, LSAT_4X63920, LSAT_4X134440, LSAT_3X101601, LSAT_1X103161, LSAT_2X68700, LSAT_6X77661, LSAT_8X72140, LSAT_3X98161, LSAT_5X176920, LSAT_4X33021, LSAT_2X27661, LSAT_2X27520, LSAT_5X127501, LSAT_9X42060, LSAT_7X90161, LSAT_3X21680, LSAT_3X22060, LSAT_1X58161, LSAT_5X171020, LSAT_1X27721, LSAT_7X93200, LSAT_3X113860, LSAT_5X131141, LSAT_1X130161, LSAT_7X113780, LSAT_4X160781, LSAT_9X106740, LSAT_9X70441, LSAT_8X8781, LSAT_7X19080, LSAT_3X93400, LSAT_9X51940, LSAT_1X108760, LSAT_2X101200, LSAT_8X145000, LSAT_6X106240, LSAT_6X83800, LSAT_6X95741, LSAT_2X48340, LSAT_4X185460, LSAT_1X32181, LSAT_1X32161, LSAT_5X163100, LSAT_6X113040 -> Mitotic Telophase/Cytokinesis, and Condensin complex
LSAT_6X60940, LSAT_6X77201, LSAT_8X92740, LSAT_4X2320, LSAT_4X87100, LSAT_4X13380, LSAT_8X82681, LSAT_2X113660, LSAT_4X63920, LSAT_4X134440, LSAT_3X101601, LSAT_2X68700, LSAT_6X77661, LSAT_8X72140, LSAT_3X98161, LSAT_5X176920, LSAT_2X27661, LSAT_2X27520, LSAT_9X42060, LSAT_3X21680, LSAT_3X22060, LSAT_1X58161, LSAT_5X171020, LSAT_1X27721, LSAT_7X93200, LSAT_3X113860, LSAT_5X131141, LSAT_1X130161, LSAT_4X160781, LSAT_9X106740, LSAT_9X70441, LSAT_8X8781, LSAT_7X19080, LSAT_1X108760, LSAT_6X106240, LSAT_6X95741, LSAT_4X185460, LSAT_1X32181, LSAT_1X32161, LSAT_6X113040 -> Mitotic Telophase/Cytokinesis, and Condensin complex
LSAT_6X60940, LSAT_6X77201, LSAT_8X92740, LSAT_4X2320, LSAT_4X87100, LSAT_4X13380, LSAT_4X63920, LSAT_4X134440, LSAT_8X72140, LSAT_3X98161, LSAT_5X176920, LSAT_2X27661, LSAT_2X27520, LSAT_3X22060, LSAT_1X58161, LSAT_5X171020, LSAT_1X27721, LSAT_5X131141, LSAT_1X130161, LSAT_9X70441, LSAT_7X19080, LSAT_1X108760, LSAT_6X106240, LSAT_4X185460, LSAT_1X32181, LSAT_6X113040 -> Mitotic Telophase/Cytokinesis
LSAT_6X60940, LSAT_8X92740, LSAT_4X2320, LSAT_4X13380, LSAT_4X63920, LSAT_4X134440, LSAT_8X72140, LSAT_3X98161, LSAT_5X176920, LSAT_2X27661, LSAT_2X27520, LSAT_1X58161, LSAT_5X171020, LSAT_1X27721, LSAT_1X130161, LSAT_9X70441, LSAT_7X19080, LSAT_1X108760, LSAT_6X106240, LSAT_4X185460, LSAT_6X113040 -> Establishment of Sister Chromatid Cohesion
LSAT_8X92740, LSAT_4X2320, LSAT_4X13380, LSAT_4X63920, LSAT_3X98161, LSAT_5X176920, LSAT_2X27661, LSAT_2X27520, LSAT_1X58161, LSAT_5X171020, LSAT_1X27721, LSAT_1X130161, LSAT_9X70441, LSAT_7X19080, LSAT_1X108760, LSAT_6X106240 -> Mitotic Telophase/Cytokinesis
LSAT_8X92740, LSAT_4X13380, LSAT_2X27661, LSAT_1X58161, LSAT_1X130161 -> Cohesin complex, and ESCO1/2 acetyl-transferase
LSAT_5X16521, LSAT_7X91160, LSAT_7X3801, LSAT_6X66160, LSAT_9X90660, LSAT_5X142921, LSAT_3X37780, LSAT_4X168780, LSAT_1X49060, LSAT_1X24001, LSAT_9X90400, LSAT_2X60700, LSAT_5X172301, LSAT_5X90640, LSAT_2X39681, LSAT_4X42200, LSAT_2X123641, LSAT_8X112501, LSAT_6X113160, LSAT_6X118081, LSAT_4X117720, LSAT_9X94980, LSAT_1X42081, LSAT_9X15461, LSAT_4X77441, LSAT_1X48061, LSAT_3X59080, LSAT_8X9281, LSAT_4X69821, LSAT_5X89980, LSAT_9X100460, LSAT_5X31321, LSAT_1X10420, LSAT_2X93120, LSAT_4X185681, LSAT_4X185480, LSAT_4X53101, LSAT_4X66521 -> Ribosome
LSAT_3X98161, LSAT_5X176920, LSAT_5X171020, LSAT_9X70441, LSAT_7X19080, LSAT_6X106240 -> SMC loading complex, and Cohesin complex
LSAT_6X60940, LSAT_4X134440, LSAT_8X72140, LSAT_4X185460, LSAT_6X113040 -> Nuclear cohesin complex, and ESCO1/2 acetyl-transferase
LSAT_8X82681, LSAT_2X113660, LSAT_3X101601, LSAT_2X68700, LSAT_9X42060, LSAT_3X21680, LSAT_7X93200, LSAT_4X160781, LSAT_9X106740, LSAT_8X8781, LSAT_6X95741 -> Condensin complex
LSAT_8X82681, LSAT_3X101601, LSAT_2X68700, LSAT_9X106740, LSAT_8X8781 -> Mitotic chromosome condensation
LSAT_5X16521, LSAT_7X91160, LSAT_7X3801, LSAT_6X66160, LSAT_9X90660, LSAT_5X142921, LSAT_3X37780, LSAT_4X168780, LSAT_1X49060, LSAT_1X24001, LSAT_9X90400, LSAT_5X90640, LSAT_2X39681, LSAT_4X42200, LSAT_6X113160, LSAT_6X118081, LSAT_4X117720, LSAT_9X94980, LSAT_1X42081, LSAT_9X15461, LSAT_4X77441, LSAT_1X48061, LSAT_4X69821, LSAT_5X89980, LSAT_9X100460, LSAT_5X31321, LSAT_1X10420, LSAT_2X93120, LSAT_4X185681, LSAT_4X185480, LSAT_4X53101, LSAT_4X66521 -> Ribosome
LSAT_4X149521, LSAT_6X51940, LSAT_1X68341, LSAT_1X103161, LSAT_5X127501, LSAT_7X113780, LSAT_3X93400, LSAT_9X51940, LSAT_2X101200, LSAT_2X48340, LSAT_5X163100 -> Smc5-Smc6 complex, and Negative regulation of transcription by RNA polymerase II
LSAT_5X16521, LSAT_7X91160, LSAT_7X3801, LSAT_6X66160, LSAT_9X90660, LSAT_5X142921, LSAT_3X37780, LSAT_4X168780, LSAT_1X49060, LSAT_1X24001, LSAT_9X90400, LSAT_5X90640, LSAT_2X39681, LSAT_4X42200, LSAT_6X113160, LSAT_4X117720, LSAT_1X42081, LSAT_9X15461, LSAT_4X77441, LSAT_1X48061, LSAT_4X69821, LSAT_9X100460, LSAT_5X31321, LSAT_1X10420, LSAT_2X93120, LSAT_4X53101, LSAT_4X66521 -> Mostly uncharacterized, incl. L28p-like, and L21-like superfamily
LSAT_1X68341, LSAT_1X103161, LSAT_5X127501, LSAT_7X113780, LSAT_9X51940, LSAT_2X101200 -> Smc5-Smc6 complex
LSAT_5X16521, LSAT_7X3801, LSAT_6X66160, LSAT_5X142921, LSAT_1X49060, LSAT_5X90640, LSAT_4X42200, LSAT_4X117720, LSAT_1X42081, LSAT_9X15461, LSAT_1X48061, LSAT_9X100460, LSAT_5X31321, LSAT_1X10420, LSAT_4X66521 -> Mixed, incl. L28p-like, and L21-like superfamily
LSAT_1X128740, LSAT_4X81560, LSAT_7X2680, LSAT_5X170900, LSAT_9X92480, LSAT_9X92540, LSAT_5X157080, LSAT_7X51040, LSAT_9X91580, LSAT_3X11501, LSAT_1X76121, LSAT_1X65981, LSAT_5X88760, LSAT_6X46320, LSAT_8X20081, LSAT_3X140260, LSAT_1X84921, LSAT_8X14921, LSAT_8X124480, LSAT_7X91601, LSAT_3X95181, LSAT_3X55101, LSAT_3X90141, LSAT_4X112441, LSAT_4X164560, LSAT_2X64500, LSAT_1X105720, LSAT_8X89420, LSAT_8X89640, LSAT_9X25741, LSAT_3X53020, LSAT_7X94721, LSAT_6X84940, LSAT_6X56301, LSAT_4X59561, LSAT_6X66560 -> Protein sumoylation, and DNA topological change
LSAT_1X128740, LSAT_4X81560, LSAT_7X2680, LSAT_5X170900, LSAT_9X92480, LSAT_9X92540, LSAT_5X157080, LSAT_9X91580, LSAT_3X11501, LSAT_1X76121, LSAT_1X65981, LSAT_5X88760, LSAT_6X46320, LSAT_8X20081, LSAT_3X140260, LSAT_8X124480, LSAT_7X91601, LSAT_3X55101, LSAT_3X90141, LSAT_4X164560, LSAT_2X64500, LSAT_1X105720, LSAT_8X89420, LSAT_8X89640, LSAT_9X25741, LSAT_3X53020, LSAT_6X84940, LSAT_4X59561 -> Protein sumoylation, and DNA topological change
LSAT_6X66160, LSAT_5X142921, LSAT_1X49060, LSAT_5X90640, LSAT_4X117720, LSAT_1X42081, LSAT_9X15461, LSAT_1X48061, LSAT_5X31321, LSAT_1X10420 -> Mixed, incl. L28p-like, and L21-like superfamily
LSAT_4X81560, LSAT_7X2680, LSAT_9X92480, LSAT_9X92540, LSAT_5X157080, LSAT_9X91580, LSAT_3X11501, LSAT_1X76121, LSAT_1X65981, LSAT_6X46320, LSAT_8X20081, LSAT_3X140260, LSAT_8X124480, LSAT_7X91601, LSAT_3X90141, LSAT_4X164560, LSAT_2X64500, LSAT_1X105720, LSAT_8X89420, LSAT_8X89640, LSAT_3X53020, LSAT_6X84940 -> Protein sumoylation, and DNA topoisomerase, type IIA-like domain superfamily
LSAT_4X81560, LSAT_7X2680, LSAT_9X92480, LSAT_9X92540, LSAT_9X91580, LSAT_3X11501, LSAT_1X65981, LSAT_6X46320, LSAT_8X20081, LSAT_3X140260, LSAT_7X91601, LSAT_3X90141, LSAT_4X164560, LSAT_8X89420, LSAT_3X53020, LSAT_6X84940 -> Protein sumoylation
LSAT_4X81560, LSAT_9X92480, LSAT_9X92540, LSAT_9X91580, LSAT_1X65981, LSAT_3X140260, LSAT_7X91601, LSAT_3X90141, LSAT_4X164560, LSAT_8X89420, LSAT_3X53020 -> Protein sumoylation
LSAT_4X81560, LSAT_9X92480, LSAT_9X92540, LSAT_7X91601, LSAT_3X90141, LSAT_4X164560 -> Protein sumoylation
LSAT_5X142921, LSAT_1X49060, LSAT_5X90640, LSAT_4X117720, LSAT_5X31321 -> L28p-like, and Ribosomal protein S6
LSAT_4X158140, LSAT_7X55861, LSAT_9X55780, LSAT_9X55760, LSAT_2X82241 -> Probable inactive purple acid phosphatase 14/16/28/29, and 3-5 exonuclease
LSAT_9X88540, LSAT_6X41961, LSAT_8X77121, LSAT_5X168621, LSAT_8X166720, LSAT_2X44980, LSAT_3X141121, LSAT_4X176280, LSAT_2X127041, LSAT_5X62560, LSAT_6X102801, LSAT_4X2000, LSAT_5X15800, LSAT_3X92020, LSAT_7X78061, LSAT_7X77940, LSAT_1X64820, LSAT_1X62081, LSAT_2X85201, LSAT_3X46821, LSAT_9X121500, LSAT_2X112720, LSAT_6X110300, LSAT_1X129381, LSAT_4X165081, LSAT_9X46720, LSAT_5X167041, LSAT_8X521, LSAT_9X118141, LSAT_1X89600, LSAT_5X38140, LSAT_1X71820, LSAT_1X16160, LSAT_5X83821, LSAT_3X97261, LSAT_5X132800, LSAT_2X63440, LSAT_8X79040, LSAT_8X137440, LSAT_8X9821, LSAT_7X78580, LSAT_5X36501, LSAT_4X111000, LSAT_9X2760, LSAT_1X67140, LSAT_9X2740, LSAT_0X3661, LSAT_1X36061, LSAT_1X129441, LSAT_7X108381, LSAT_1X23200, LSAT_2X37440, LSAT_7X34101, LSAT_5X185180, LSAT_3X92841, LSAT_0X37460, LSAT_7X37060, LSAT_9X48061, LSAT_4X139440 -> Mixed, incl. PKMTs methylate histone lysines, and Histone H2A/H2B/H3
LSAT_9X88540, LSAT_8X77121, LSAT_8X166720, LSAT_2X44980, LSAT_3X141121, LSAT_4X176280, LSAT_2X127041, LSAT_5X62560, LSAT_6X102801, LSAT_4X2000, LSAT_5X15800, LSAT_3X92020, LSAT_7X78061, LSAT_7X77940, LSAT_1X64820, LSAT_1X62081, LSAT_2X85201, LSAT_3X46821, LSAT_9X121500, LSAT_2X112720, LSAT_6X110300, LSAT_1X129381, LSAT_4X165081, LSAT_9X46720, LSAT_5X167041, LSAT_9X118141, LSAT_1X89600, LSAT_5X38140, LSAT_1X71820, LSAT_1X16160, LSAT_5X83821, LSAT_3X97261, LSAT_5X132800, LSAT_2X63440, LSAT_8X137440, LSAT_8X9821, LSAT_7X78580, LSAT_5X36501, LSAT_4X111000, LSAT_9X2760, LSAT_1X67140, LSAT_9X2740, LSAT_0X3661, LSAT_1X36061, LSAT_1X129441, LSAT_7X108381, LSAT_1X23200, LSAT_2X37440, LSAT_7X34101, LSAT_5X185180, LSAT_3X92841, LSAT_7X37060, LSAT_9X48061, LSAT_4X139440 -> Mixed, incl. PcG protein complex, and Histone deacetylase family
LSAT_9X88540, LSAT_8X77121, LSAT_8X166720, LSAT_2X44980, LSAT_3X141121, LSAT_4X176280, LSAT_2X127041, LSAT_5X62560, LSAT_6X102801, LSAT_4X2000, LSAT_5X15800, LSAT_3X92020, LSAT_7X78061, LSAT_7X77940, LSAT_1X62081, LSAT_2X85201, LSAT_3X46821, LSAT_9X121500, LSAT_2X112720, LSAT_1X129381, LSAT_4X165081, LSAT_9X46720, LSAT_5X167041, LSAT_9X118141, LSAT_1X89600, LSAT_1X71820, LSAT_1X16160, LSAT_5X83821, LSAT_3X97261, LSAT_5X132800, LSAT_2X63440, LSAT_8X137440, LSAT_8X9821, LSAT_7X78580, LSAT_5X36501, LSAT_4X111000, LSAT_9X2760, LSAT_1X67140, LSAT_9X2740, LSAT_0X3661, LSAT_1X36061, LSAT_7X108381, LSAT_1X23200, LSAT_2X37440, LSAT_7X34101, LSAT_3X92841, LSAT_7X37060, LSAT_9X48061, LSAT_4X139440 -> Mixed, incl. PcG protein complex, and Histone deacetylase family
LSAT_8X77121, LSAT_8X166720, LSAT_4X176280, LSAT_2X127041, LSAT_5X62560, LSAT_6X102801, LSAT_3X92020, LSAT_7X78061, LSAT_7X77940, LSAT_2X85201, LSAT_2X112720, LSAT_4X165081, LSAT_9X118141, LSAT_1X89600, LSAT_1X16160, LSAT_5X83821, LSAT_3X97261, LSAT_5X132800, LSAT_8X9821, LSAT_9X2760, LSAT_1X67140, LSAT_9X2740, LSAT_1X36061, LSAT_7X108381, LSAT_7X34101, LSAT_3X92841 -> Mixed, incl. Histone-lysine N-methyltransferase EZH1/2-like, and Histone-binding protein RBBP4, N-terminal
LSAT_8X166720, LSAT_2X127041, LSAT_5X62560, LSAT_6X102801, LSAT_3X92020, LSAT_7X78061, LSAT_7X77940, LSAT_2X85201, LSAT_2X112720, LSAT_4X165081, LSAT_9X118141, LSAT_3X97261, LSAT_8X9821, LSAT_9X2760, LSAT_9X2740, LSAT_1X36061, LSAT_7X108381, LSAT_3X92841 -> Mixed, incl. Histone-lysine N-methyltransferase EZH1/2-like, and Histone-binding protein RBBP4, N-terminal
LSAT_8X166720, LSAT_2X127041, LSAT_5X62560, LSAT_6X102801, LSAT_7X78061, LSAT_7X77940, LSAT_2X85201, LSAT_4X165081, LSAT_9X118141, LSAT_8X9821, LSAT_7X108381, LSAT_3X92841 -> Mixed, incl. Histone-lysine N-methyltransferase, plant, and Polycomb protein, VEFS-Box
LSAT_2X127041, LSAT_4X165081, LSAT_9X118141, LSAT_7X108381, LSAT_3X92841 -> Mixed, incl. Polycomb protein, VEFS-Box, and Histone-lysine N-methyltransferase, plant
LSAT_4X176280, LSAT_1X89600, LSAT_5X83821, LSAT_5X132800, LSAT_1X67140 -> Mixed, incl. Chromo shadow domain, and Histone H3/CENP-A
